# RNA processing > organelle machinery > RNA modification > C-to-U RNA editing > PPR-type RNA editing factor activities > RNA editing factor (SEL1/PDM1)

Organism: Coffea canephora
Source: MapMan bin assignment (PLAZA 5.0)

Genes assigned to this bin (1):
- Cc10_g05960

Identifier: 16.11.3.3.4.39
Parent bin: RNA processing > organelle machinery > RNA modification > C-to-U RNA editing > PPR-type RNA editing factor activities
